Target: Sertad1
Organism: Mus musculus (translated from human by orthology)
Identifier: Q9JL10
Protein name: SERTA domain-containing protein 1

Regulation collected from pathway and interaction resources:
Cdk4 (Cyclin-dependent kinase 4) acts on Sertad1 [HINT, HPRD, PhosphoPoint; PMID 10580009, 15065884]
Ar (Androgen receptor) regulates transcription of Sertad1 [HTRIdb; PMID 20610535]
Tp53 (Cellular tumor antigen p53) induces transcription of Sertad1 [DoRothEA-A, ORegAnno, PAZAR, DoRothEA confidence A; PMID 15843459]
Binding partners, no direction known: Atxn7l3 [HPRD, SPIKE; PMID 16713569, 17145710]; Crebbp [HINT, HPRD, Lit-BM-17; PMID 12736710, 16098148]; Klhl42 [HPRD, HuRI, IntAct, SPIKE; PMID 16189514, 32296183, 16713569]; Rhob [InnateDB, SPIKE; PMID 19637314]; Setd7 [InnateDB, Lit-BM-17; PMID 21988832]